Tricarboxylic acid cycle in Theileria equi strain WA

Class: Carbohydrate metabolism. Proteins placed by automatic annotation (unreviewed entries).

Sub-pathway: succinate from succinyl-CoA (ligase route)
Step 1 of 1: succinate--CoA ligase (ADP-forming) (EC 6.2.1.5). Genes: BEWA_009430 (L0B341), BEWA_037840 (L1LEB7)
  succinate + ATP + CoA = succinyl-CoA + ADP + phosphate [RHEA:17661]

Sub-pathway: fumarate from succinate (eukaryal route)
Step 1 of 1: succinate dehydrogenase (EC 1.3.5.1). Genes: BEWA_016000 (L1LCN2)
  a quinone + succinate = fumarate + a quinol [RHEA:40523]

Not placed at a step:
Other members. Genes: BEWA_032800 (L0AXY3), BEWA_052100 (L1LCT7)
